L-cysteine biosynthesis in Sphingomonas changnyeongensis

Class: Amino-acid biosynthesis. Proteins placed by automatic annotation (unreviewed entries).

Sub-pathway: L-cysteine from L-serine
Step 2 of 2: cysteine synthase (EC 2.5.1.47). Genes: cysK (GVO57_12515, A0A7Z2NXC2)
  O-acetyl-L-serine + hydrogen sulfide = L-cysteine + acetate [RHEA:14829]
